Pathway: Ubiquinone and other terpenoid-quinone biosynthesis - Buchananella felis
KEGG pathway bfy00130
Organism: Buchananella felis (Prokaryotes > Bacteria > Actinomycetota > Buchananella)
Derived from the reference map by orthology, which does not show that the pathway is active here.
Only part of this genome's gene assignments is listed here.
Class: Metabolism > Metabolism of cofactors and vitamins

Reactions
(1R,6R)-6-Hydroxy-2-succinylcyclohexa-2,4-diene-1-carboxylate => 2-Succinylbenzoate. 2-Succinylbenzoate + H2O <=> (1R,6R)-6-Hydroxy-2-succinylcyclohexa-2,4-diene-1-carboxylate (R04031, EC 4.2.1.113). Catalysed by o-succinylbenzoate synthase: ABYF36_05610.
2-Succinylbenzoyl-CoA <=> 1,4-Dihydroxy-2-naphthoyl-CoA. 2-Succinylbenzoyl-CoA <=> 1,4-Dihydroxy-2-naphthoyl-CoA + H2O (R07263, EC 4.1.3.36). Catalysed by naphthoate synthase: ABYF36_05550.
